Glyoxylate and dicarboxylate metabolism - Streptococcus porcinus
KEGG pathway spoc00630
Organism: Streptococcus porcinus (Prokaryotes > Bacteria > Bacilli > Streptococcus)
The steps and any description are KEGG's general ones. This genome's genes are matched to them by orthology.
Class: Metabolism > Carbohydrate metabolism

[Reactions]
- 2-Phosphoglycolate => Glycolate. 2-Phosphoglycolate + H2O <=> Glycolate + Orthophosphate (R01334, EC 3.1.3.18). Catalysed by phosphoglycolate phosphatase: NCTC10925_01920.
- Glycine => L-Serine. 5,10-Methylenetetrahydrofolate + Glycine + H2O <=> Tetrahydrofolate + L-Serine (R00945, EC 2.1.2.1). Catalysed by glycine hydroxymethyltransferase: glyA (NCTC10925_00979).
- Glycine => Ammonia. Glycine + Tetrahydrofolate + NAD+ <=> 5,10-Methylenetetrahydrofolate + Ammonia + CO2 + NADH + H+ (R01221, EC 1.4.1.27). Catalysed by dihydrolipoyl dehydrogenase: lpd (NCTC10925_00398), NCTC10925_00772.
- L-Glutamate => L-Glutamine. ATP + L-Glutamate + Ammonia <=> ADP + Orthophosphate + L-Glutamine (R00253, EC 6.3.1.2). Catalysed by glutamine synthetase: glnA (NCTC10925_01744).
- 4-Hydroxy-2-oxoglutarate <=> Pyruvate + Glyoxylate (R00470, EC 4.1.3.42). Catalysed by 2-dehydro-3-deoxyphosphogluconate aldolase / (4S)-4-hydroxy-2-oxoglutarate aldolase: dgoA (NCTC10925_00622).
